Xylose degradation

Organism: Oryza rufipogon
Source: Plant Reactome R-ORU-1119451

Inferred computationally, by protein orthology, from the curated rice pathway; names of forms and residue numbers follow that pathway's proteins.

Part of: Carbohydrate metabolism

Steps in order:

Step 1: Xylose isomerase
Reaction: D-xylose → D-xylulose
Compartment: cytosol
Enzyme or catalyst: ORUFI07G26680, xylose isomerase activity (EC 5.3.1.5)
Where:
  D-xylose = aldehydo-D-xylose
Leads to: step 2

Step 2: Xylulokinase
Reaction: ATP + D-xylulose → ADP + D-xylulose 5-phosphate + H+
Compartment: cytosol
Enzyme or catalyst: xylulokinase, D-xylulokinase activity (EC 2.7.1.17)
Where:
  xylulokinase = any of ORUFI07G25000, ORUFI12G22090

Participating genes (3): ORUFI07G25000, ORUFI07G26680, ORUFI12G22090